Organism: Solanum tuberosum
Source: MapMan bin assignment (PLAZA 5.0)

Genes assigned to this bin (1):
- LOC102588012

MapMan bin: Protein modification > phosphorylation > protein kinase (VPS15)
Identifier: 18.4.18
Parent bin: Protein modification > phosphorylation
